# Terpenoid backbone biosynthesis - Coprococcus sp. ART55/1
KEGG pathway coo00900
Organism: Coprococcus sp. ART55/1 (Prokaryotes > Bacteria > Clostridia > Coprococcus)
Derived from the reference map by orthology, which does not show that the pathway is active here.
Class: Metabolism > Metabolism of terpenoids and polyketides

Terpenoids, also known as isoprenoids, are a large class of natural products consisting of isoprene (C5) units. There are two biosynthetic pathways, the mevalonate pathway and the non-mevalonate pathway or the MEP/DOXP pathway, for the terpenoid building blocks: isopentenyl diphosphate (IPP) and dimethylallyl diphosphate (DMAPP). The action of prenyltransferases then generates higher-order building blocks: geranyl diphosphate (GPP), farsenyl diphosphate (FPP), and geranylgeranyl diphosphate (GGPP), which are the precursors of monoterpenoids (C10), sesquiterpenoids (C15), and diterpenoids (C20), respectively. Condensation of these building blocks gives rise to the precursors of sterols (C30) and carotenoids (C40). The MEP/DOXP pathway is absent in higher animals and fungi, but in green plants the MEP/DOXP and mevalonate pathways co-exist in separate cellular compartments. The MEP/DOXP pathway, operating in the plastids, is responsible for the formation of essential oil monoterpenes and linalyl acetate, some sesquiterpenes, diterpenes, and carotenoids and phytol. The mevalonate pathway, operating in the cytosol, gives rise to triterpenes, sterols, and most sesquiterpenes.

C5 isoprenoid biosynthesis, non-mevalonate pathway (module M00096, partly present):
(1) D-Glyceraldehyde 3-phosphate + Pyruvate <=> 1-Deoxy-D-xylulose 5-phosphate. Pyruvate + D-Glyceraldehyde 3-phosphate <=> 1-Deoxy-D-xylulose 5-phosphate + CO2 (R05636, EC 2.2.1.7). Catalysed by 1-deoxy-D-xylulose-5-phosphate synthase: CCU_06910, CCU_16750.
(2) 1-Deoxy-D-xylulose 5-phosphate => 2-C-Methyl-D-erythritol 4-phosphate. 2-C-Methyl-D-erythritol 4-phosphate + NADP+ <=> 1-Deoxy-D-xylulose 5-phosphate + NADPH + H+ (R05688, EC 1.1.1.267). Catalysed by 1-deoxy-D-xylulose-5-phosphate reductoisomerase: CCU_24760.
(3) 2-C-Methyl-D-erythritol 4-phosphate => 4-(Cytidine 5'-diphospho)-2-C-methyl-D-erythritol. 2-C-Methyl-D-erythritol 4-phosphate + CTP <=> 4-(Cytidine 5'-diphospho)-2-C-methyl-D-erythritol + Diphosphate (R05633, EC 2.7.7.60). Catalysed by 2-C-methyl-D-erythritol 4-phosphate cytidylyltransferase: CCU_11440.
(4) 4-(Cytidine 5'-diphospho)-2-C-methyl-D-erythritol => 2-Phospho-4-(cytidine 5'-diphospho)-2-C-methyl-D-erythritol. 4-(Cytidine 5'-diphospho)-2-C-methyl-D-erythritol + ATP <=> 2-Phospho-4-(cytidine 5'-diphospho)-2-C-methyl-D-erythritol + ADP (R05634, EC 2.7.1.148). Catalysed by 4-diphosphocytidyl-2-C-methyl-D-erythritol kinase: CCU_20160.
(5) 2-Phospho-4-(cytidine 5'-diphospho)-2-C-methyl-D-erythritol => 2-C-Methyl-D-erythritol 2,4-cyclodiphosphate. Reaction R05637. No gene is listed for this step.
(6) 2-C-Methyl-D-erythritol 2,4-cyclodiphosphate => 1-Hydroxy-2-methyl-2-butenyl 4-diphosphate. 2-C-Methyl-D-erythritol 2,4-cyclodiphosphate + 2 Reduced ferredoxin <=> 1-Hydroxy-2-methyl-2-butenyl 4-diphosphate + H2O + 2 Oxidized ferredoxin (R08689, EC 1.17.7.1). Catalysed by (E)-4-hydroxy-3-methylbut-2-enyl-diphosphate synthase: CCU_24780. Alternatively: 1-Hydroxy-2-methyl-2-butenyl 4-diphosphate + H2O + Oxidized flavodoxin <=> 2-C-Methyl-D-erythritol 2,4-cyclodiphosphate + Reduced flavodoxin (R10859, EC 1.17.7.3). Catalysed by (E)-4-hydroxy-3-methylbut-2-enyl-diphosphate synthase: CCU_24780.
(7) 1-Hydroxy-2-methyl-2-butenyl 4-diphosphate => Isopentenyl diphosphate. Reaction R05884. No gene is listed for this step.
(8) Isopentenyl diphosphate <=> Dimethylallyl diphosphate. Reaction R01123. No gene is listed for this step.

C10-C20 isoprenoid biosynthesis, bacteria (module M00364, partly present):
(1) Dimethylallyl diphosphate + Isopentenyl diphosphate => Geranyl diphosphate. Dimethylallyl diphosphate + Isopentenyl diphosphate <=> Diphosphate + Geranyl diphosphate (R01658, EC 2.5.1.1). Catalysed by geranylgeranyl diphosphate synthase, type II: CCU_06920.
(2) Geranyl diphosphate + Isopentenyl diphosphate => trans,trans-Farnesyl diphosphate. Geranyl diphosphate + Isopentenyl diphosphate <=> Diphosphate + trans,trans-Farnesyl diphosphate (R02003, EC 2.5.1.10). Catalysed by geranylgeranyl diphosphate synthase, type II: CCU_06920.
(3) trans,trans-Farnesyl diphosphate + Isopentenyl diphosphate => Geranylgeranyl diphosphate. trans,trans-Farnesyl diphosphate + Isopentenyl diphosphate <=> Diphosphate + Geranylgeranyl diphosphate (R02061, EC 2.5.1.29). Catalysed by geranylgeranyl diphosphate synthase, type II: CCU_06920.

Further reactions:
- trans,trans-Farnesyl diphosphate => di-trans,poly-cis-Undecaprenyl diphosphate. trans,trans-Farnesyl diphosphate + 8 Isopentenyl diphosphate <=> di-trans,poly-cis-Undecaprenyl diphosphate + 8 Diphosphate (R06447, EC 2.5.1.31). Catalysed by undecaprenyl diphosphate synthase: CCU_24740.

Compounds on the reference map, across all species:
Pyruvate; Acetyl-CoA; D-Glyceraldehyde 3-phosphate; Isopentenyl diphosphate; Dimethylallyl diphosphate; Acetoacetyl-CoA; Geranyl diphosphate; Geranylgeranyl diphosphate; (S)-3-Hydroxy-3-methylglutaryl-CoA; (R)-Mevalonate; trans,trans-Farnesyl diphosphate; (R)-5-Phosphomevalonate; (2E,6E)-Farnesol; (R)-5-Diphosphomevalonate; all-trans-Hexaprenyl diphosphate; cis-1,4-Polyisoprene; 2-trans,6-trans-Farnesal; all-trans-Nonaprenyl diphosphate; all-trans-Octaprenyl diphosphate; all-trans-Heptaprenyl diphosphate; Protein C-terminal S-farnesyl-L-cysteine; di-trans,poly-cis-Undecaprenyl diphosphate; Protein C-terminal S-farnesyl-L-cysteine methyl ester; Phytyl diphosphate; ditrans,polycis-Polyprenyl diphosphate; Polyprenol; 2-C-Methyl-D-erythritol 4-phosphate; 4-(Cytidine 5'-diphospho)-2-C-methyl-D-erythritol; 2-Phospho-4-(cytidine 5'-diphospho)-2-C-methyl-D-erythritol; 1-Deoxy-D-xylulose 5-phosphate; 2-C-Methyl-D-erythritol 2,4-cyclodiphosphate; 1-Hydroxy-2-methyl-2-butenyl 4-diphosphate; Isoprene; 2-cis,6-trans-Farnesyl diphosphate; all-trans-Decaprenyl diphosphate; trans,octacis-Decaprenyl diphosphate; Farnesylcysteine; 2-cis,6-cis-Farnesyl diphosphate; tritrans,heptacis-Undecaprenyl diphosphate; trans,polycis-Polyprenyl diphosphate; S-Farnesyl protein; trans,trans-Farnesyl phosphate; Isopentenyl phosphate; (R)-Mevalonate 3-phosphate; (R)-Mevalonate 3,5-bisphosphate; trans-Anhydromevalonate 5-phosphate

Related pathways:
- Glycolysis / Gluconeogenesis; Cysteine and methionine metabolism
